# Escherichia coli WCHEC020032

Carbohydrate-active enzymes of this genome, by CAZy family (locus or protein name [GenBank protein]).
Taxonomy ID: 562
Lineage: cellular organisms; Bacteria; Pseudomonadati; Pseudomonadota; Gammaproteobacteria; Enterobacterales; Enterobacteriaceae; Escherichia
Glycoside Hydrolases (GH) in 51 proteins; GlycosylTransferases (GT) in 38 proteins; Carbohydrate Esterases (CE) in 6 proteins; Carbohydrate-Binding Modules (CBM) in 9 proteins

GH1
  C7V17_13055 (fragment) [QAS90134.1]
  C7V17_06175 [QAS88909.1]
  C7V17_07230 (AscB) [QAS89095.1]
  C7V17_24565 [QAS92195.1]
GH2
  C7V17_12625 [QAS90060.1]
  C7V17_05250 [QAS88743.1]
  C7V17_19210 [QAS91244.1]
GH3
  C7V17_09940 (BglX) [QAS89593.1]
  C7V17_15180 [QAS90516.1]
GH4
  C7V17_01920 (fragment) [QAS88124.1]
  C7V17_12020 [QAS89948.1]
  C7V17_22450 (MelA) [QAS91825.1]
GH8
  C7V17_02780 [QAS88281.1]
GH13
  C7V17_10865 [QAS89736.1]
  C7V17_14135 [QAS90333.1]
  C7V17_02530 [QAS88238.1]
  C7V17_21805 (TreC) [QAS91703.1]
GH23
  C7V17_14750 (EmtA) [QAS90441.1]
  C7V17_07895 (MltF) [QAS89211.1]
  C7V17_00115 [QAS87808.1]
  C7V17_05825 (MltC) [QAS92239.1]
  C7V17_20970 [QAS91560.1]
GH23+CBM50+CBM50
  C7V17_19865 [QAS91364.1]
GH24
  C7V17_00200 [QAS87825.1]
  C7V17_17025 [QAS90855.1]
  C7V17_19560 [QAS91308.1]
GH31
  C7V17_02065 (YicI) [QAS88150.1]
  C7V17_23775 [QAS92060.1]
GH32
  C7V17_08845 [QAS89387.1]
GH37
  C7V17_14730 [QAS90437.1]
  C7V17_02840 (TreF) [QAS88293.1]
GH38
  C7V17_17430 (MngB) [QAS90923.1]
GH63
  C7V17_05230 [QAS88739.1]
GH65
  C7V17_14100 [QAS90326.1]
GH73
  C7V17_15310 (FlgJ) [QAS90542.1]
GH77
  C7V17_03500 [QAS88413.1]
GH102
  C7V17_06725 [QAS89001.1]
GH103
  C7V17_07305 [QAS89110.1]
GH108
  C7V17_11245 [QAS89803.1]
GH186
  C7V17_15470 [QAS92324.1]
  C7V17_13635 [QAS90239.1]
GHnc
  C7V17_02535 [QAS88239.1]
  C7V17_01795 [QAS88099.1]
  C7V17_01275 [QAS88046.1]
  C7V17_06500 [QAS88962.1]
  C7V17_15230 (YceG) [QAS90526.1]
GT2
  C7V17_09320 [QAS89478.1]
  C7V17_15590 (PgaC) [QAS90593.1]
  C7V17_15465 (MdoH) [QAS90572.1]
  C7V17_10335 [QAS89662.1]
  C7V17_02770 [QAS88279.1]
  C7V17_02270 [QAS88190.1]
  C7V17_02235 [QAS88183.1]
  C7V17_19130 [QAS91230.1]
GT4
  C7V17_10415 [QAS89677.1]
  C7V17_02205 [QAS88177.1]
  C7V17_10410 [QAS89676.1]
GT4+GT4+GT4
  C7V17_10405 [QAS89675.1]
GT5
  C7V17_03425 (GlgA) [QAS88400.1]
GT8
  C7V17_02215 [QAS88179.1]
  C7V17_02230 [QAS88182.1]
  C7V17_02220 [QAS88180.1]
GT9
  C7V17_02200 (RfaQ) [QAS88176.1]
  C7V17_02250 (RfaF) [QAS88186.1]
  C7V17_02245 (RfaC) [QAS88185.1]
GT19
  C7V17_20020 [QAS91388.1]
GT20
  C7V17_11025 [QAS89762.1]
GT26
  C7V17_10340 [QAS89663.1]
  C7V17_24180 [QAS92128.1]
GT28
  C7V17_20480 (MurG) [QAS91472.1]
GT30
  C7V17_02195 [QAS88175.1]
GT35
  C7V17_03430 [QAS88401.1]
  C7V17_03495 [QAS88412.1]
GT51
  C7V17_03600 [QAS88433.1]
  C7V17_04575 [QAS88616.1]
  C7V17_08090 [QAS89249.1]
  C7V17_20180 [QAS91418.1]
GT56
  C7V17_24190 [QAS92130.1]
GT83
  C7V17_09305 [QAS89475.1]
GT119
  C7V17_17910 (RodA) [QAS91006.1]
  C7V17_20485 (FtsW) [QAS91473.1]
GT120
  C7V17_24185 [QAS92129.1]
GT121
  C7V17_02240 [QAS88184.1]
GTnc
  C7V17_10350 [QAS89665.1]
CE4+GH153
  C7V17_15585 (PgaB) [QAS90592.1]
CE8
  C7V17_17215 [QAS90890.1]
CE9
  C7V17_04950 (NagA) [QAS88685.1]
  C7V17_17710 [QAS90975.1]
CE11
  C7V17_20450 [QAS91466.1]
CEnc
  C7V17_21515 [QAS91657.1]
CBM5+CBM5+CBM5+CBM5+CBM5+GH18
  C7V17_03895 [QAS88490.1]
CBM34+GH13
  C7V17_18940 [QAS91197.1]
CBM48+GH13
  C7V17_03415 (GlgX) [QAS88398.1]
  C7V17_03410 (GlgB) [QAS88397.1]
CBM50
  C7V17_07480 (LysM) [QAS89141.1]
  C7V17_06360 [QAS88944.1]
  C7V17_11430 (MepM) [QAS89835.1]
  C7V17_07080 (NlpD) [QAS89066.1]